EMBL GEMs Globicatella sulfidifaciens DSM 15739, a genome-scale metabolic model of Globicatella sulfidifaciens DSM 15739: subsystems with one or two reactions
The model file names no subsystems; reactions are grouped by the subsystem or pathway that their identifiers have in BiGG, VMH, KEGG or MetaCyc, so a group may be only a fragment of its pathway.

Benzoate degradation
- Coenzyme A + 3-Oxoadipyl-CoA => Acetyl-CoA + Succinyl-CoA in the cytosol. 3-oxoadipyl-CoA thiolase (EC 2.3.1.174), encoded by WP_078755669.1 or WP_078755886.1.

Pyruvate Met
- Acetyl phosphate + H2O => Acetate + H+ + Phosphate in the cytosol. Acylphosphatase (2) (EC 3.6.1.7), encoded by WP_078755304.1.

Nucleotide Metabolism
- AMP + Inorganic triphosphate <=> ADP + Diphosphate in the cytosol. Adenylate kinase (Inorganic triphosphate) (EC 2.7.4.3), encoded by WP_071407922.1.
- H+ + H2O + 5-Methylcytosine <=> Ammonium + Thymine in the cytosol. 5-Methylcytosine aminohydrolase (EC 3.5.4.1), encoded by WP_078755149.1.

Nucleotides
- DAMP + DATP <=> 2 DADP in the cytosol. Adenylate kinase (d form), encoded by WP_071407922.1.

Glycerolipid metabolism
- D-Glyceraldehyde + H+ + Nicotinamide adenine dinucleotide phosphate - reduced => Glycerol + Nicotinamide adenine dinucleotide phosphate in the cytosol. Alcohol dehydrogenase  glycerol  NADP (EC 1.1.1.72), encoded by WP_078755011.1.
- ATP + Dihydroxyacetone => ADP + Dihydroxyacetone phosphate + H+ in the cytosol. Dihydroxyacetone kinase (EC 2.7.1.29), encoded by WP_078756454.1.

ARG transport
- Ornithine [cytosol] + L-Arginine [extracellular space] <=> L-Arginine [cytosol] + Ornithine [extracellular space]. Arginine/ornithine antiporter, no gene assigned.

ATP-driven transport
- ATP [cytosol] + H2O [cytosol] + L-Asparagine [extracellular space] => ADP [cytosol] + L-Asparagine [cytosol] + H+ [cytosol] + Phosphate [cytosol]. L-asparagine transport via ABC system, no gene assigned.
- ATP [cytosol] + H2O [cytosol] + L-Threonine [extracellular space] => ADP [cytosol] + H+ [cytosol] + Phosphate [cytosol] + L-Threonine [cytosol]. L-threonine transport via ABC system, encoded by WP_078755467.1 and WP_078755468.1 and WP_078755469.1 and WP_078755549.1 and WP_078755813.1.

Aromatic Compound degradation
- ATP + Coenzyme A + 4 H+ + Benzoate => AMP + Diphosphate + Benzoyl-CoA in the cytosol. Benzoate CoA ligase (EC 6.2.1.25), no gene assigned.
- Coenzyme A + 4 H+ + O-Succinylbenzoyl-CoA <=> Succinyl-CoA + Benzoyl-CoA in the cytosol. Benzoylsuccinyl-CoA thiolase, no gene assigned.

Secondary transporters
- H+ [extracellular space] + Chorismate [extracellular space] <=> Chorismate [cytosol] + H+ [cytosol]. Chorismate transport inout via proton symport, no gene assigned.
- H+ [extracellular space] + D-Sorbitol [extracellular space] => H+ [cytosol] + D-Sorbitol [cytosol]. D sorbitol transport in via proton symport, encoded by WP_078755576.1.

Purine metabolism
- ATP + Deoxyadenosine => ADP + DAMP + H+ in the cytosol. Deoxyadenosine kinase (EC 2.7.1.76), encoded by WP_078755000.1.
- ATP + IDP => ADP + ITP in the cytosol. Nucleoside diphosphate kinase  ATPIDP (EC 2.7.4.6), encoded by WP_078755061.1.

Other Amino Acid Metabolism
- D-Alanine + H2O + O2 => Hydrogen peroxide + Ammonium + Pyruvate in the cytosol. D amino acid oxidase (EC 1.4.3.3), encoded by WP_078755425.1.

Tetrahydrobiopterin
- H+ + Nicotinamide adenine dinucleotide - reduced + 6,7-Dihydrobiopterin => Nicotinamide adenine dinucleotide + Tetrahydrobiopterin in the cytosol. 6,7-dihydropteridine reductase (EC 1.5.1.34), encoded by WP_078755960.1.

Fatty acid activation
- ATP + Coenzyme A + Hexadecanoate (n-C16:0) => AMP + Palmitoyl-CoA (n-C16:0CoA) + Diphosphate in the cytosol. Fatty acid  CoA ligase  hexadecanoate (EC 6.2.1.3), encoded by WP_078755235.1.

Fructose and mannose metabolism
- D-Fructose 1-phosphate <=> Dihydroxyacetone phosphate + D-Glyceraldehyde in the cytosol. D Fructose 1 phosphate D glyceraldehyde 3 phosphate lyase (EC 4.1.2.13), encoded by WP_078755265.1.
- Nicotinamide adenine dinucleotide + D-Sorbitol => D-Fructose + H+ + Nicotinamide adenine dinucleotide - reduced in the cytosol. D sorbitol dehydrogenase  D fructose producing (EC 1.1.1.15), no gene assigned.

Phosphate and sulfur
- O2 + Taurine + Flavin mononucleotide reduced => FMN + H+ + H2O + Sulfite + Aminoacetaldehyde in the cytosol. FMN dependent monooxygenase  taurine, no gene assigned.

Energy Metabolism
- 2 Fe3+ [extracellular space] + Ubiquinol [cytosol] => 2 Fe2+ [extracellular space] + 2 H+ [extracellular space] + Ubiquinone [cytosol]. Quinon:iron(III) oxidoreductase, no gene assigned.
- Flavin adenine dinucleotide reduced + Ubiquinone => Flavin adenine dinucleotide oxidized + Ubiquinol in the cytosol. Succinate dehydrogenase cytochrome b, encoded by WP_078754999.1.

Glycine, serine and threonine metabolism
- Glycine + H+ + Lipoylprotein => CO2 + S Aminomethyldihydrolipoylprotein in the cytosol. Glycine-cleavage complex (EC 1.4.4.2), no gene assigned.

One carbon pool by folate
- 5,6,7,8-Tetrahydrofolate + S Aminomethyldihydrolipoylprotein => 5,10-Methylenetetrahydrofolate + Ammonium + Dihydrolipolprotein in the cytosol. Glycine cleavage complex (EC 2.1.2.10), no gene assigned.

Glutamate metabolism
- ATP + L-Glutamate + Ammonium => ADP + L-Glutamine + H+ + Phosphate in the cytosol. Glutamine synthetase (EC 6.3.1.2), encoded by WP_066126428.1.
- L-Glutamate + H2O + Nicotinamide adenine dinucleotide phosphate <=> 2-Oxoglutarate + H+ + Nicotinamide adenine dinucleotide phosphate - reduced + Ammonium in the cytosol. Glutamate dehydrogenase (NADP) (EC 1.4.1.4), encoded by WP_078756088.1.

Glucan Metabolism
- 3 H2O + Beta-1,3/1,4-glucan (Barley, n=4, Glc beta1->3,4 Glc) => 4 D-Glucose in the cytosol. Glucan hydrolysis by beta-1,4- and beta-1,3 glucosidase, encoded by WP_078755192.1 or WP_078755194.1 or WP_078755908.1.
- 5 H2O + Beta-1,3/1,4-glucan (Barley, n=6, Glc beta1->3,4 Glc) => 6 D-Glucose in the cytosol. Glucan hydrolysis by beta-1,4- and beta-1,3 glucosidase, encoded by WP_078755192.1 or WP_078755194.1 or WP_078755908.1.

Glyoxylate and dicarboxylate metabolism
- Glycine + H2O + O2 => Glyoxylate + Hydrogen peroxide + Ammonium in the cytosol. Glycine oxidase (EC 1.4.3.19, 1.4.3.3), encoded by WP_078755425.1.

Calvin cycle/Pentose phosphate pathway
- (R)-S-Lactoylglutathione <=> Reduced glutathione + Methylglyoxal in the cytosol. Glyoxalase I; Ni-dependent (EC 4.4.1.5), encoded by WP_066126360.1.

Glutathione metabolism
- 2 Reduced glutathione + Hydrogen peroxide => Oxidized glutathione + 2 H2O in the cytosol. Glutathione peridoxase (EC 1.11.1.9), encoded by WP_078756537.1.

Laminarine Metabolism
- H2O + Laminaribiose => 2 D-Glucose in the cytosol. Laminaribiase, encoded by WP_078755194.1 or WP_078755908.1.
- 14 H2O + Laminarin (n=30 repeat units, beta -1,3 glc) => 15 Laminaribiose in the extracellular space. Laminarinase (extracellular), encoded by WP_078755192.1.

Inositol phosphate metabolism
- D-Glucose 6-phosphate => 1D-myo-Inositol 1-phosphate in the cytosol. Myo Inositol 1 phosphate synthase (EC 5.5.1.4), no gene assigned.

1 2 Propanediol Catabolism
- Coenzyme A + Nicotinamide adenine dinucleotide + Propanal <=> H+ + Nicotinamide adenine dinucleotide - reduced + Propanoyl-CoA in the cytosol. Methylmalonate-semialdehyde dehydrogenase (propanol) (EC 1.2.1.87), no gene assigned.

Inositol Metabolism
- Coenzyme A + Malonate semialdehyde + Nicotinamide adenine dinucleotide => Acetyl-CoA + CO2 + Nicotinamide adenine dinucleotide - reduced in the cytosol. Methylmalonate-semialdehyde dehydrogenase (malonic semialdehyde) (EC 1.2.1.27), no gene assigned.

Sulfur metabolism
- 3 H2O + 3 Nicotinamide adenine dinucleotide phosphate + Methanethiol <=> 4 H+ + Methanesulfonate + 3 Nicotinamide adenine dinucleotide phosphate - reduced in the cytosol. Metanesulfonate reductase  NADPH2 (EC 1.8.2.2), no gene assigned.
- H2O + 3'-Phosphoadenylyl sulfate => 2 H+ + Adenosine 3',5'-bisphosphate + Sulfate in the cytosol. PAPSSH (EC 3.6.2.2), no gene assigned.

Nicotinate and nicotinamide metabolism
- H+ + Nicotinate + 5-Phospho-alpha-D-ribose 1-diphosphate => Nicotinate D-ribonucleotide + Diphosphate in the cytosol. NAPRTase (EC 2.4.2.11), encoded by WP_078755545.1.

Channel-type facilitator
- Nitrite [cytosol] => Nitrite [extracellular space]. Nitrite transport, extracellular, no gene assigned.

Biomass and maintenance functions
- ATP + H2O => ADP + H+ + Phosphate in the cytosol. Nucleoside-triphosphatase (ATP) (EC 3.6.4.9), encoded by WP_066124738.1 or WP_078754976.1 or WP_078756031.1.
- ATP + H2O => ADP + H+ + Phosphate in the cytosol. ATP maintenance requirement (EC 3.6.1.15, 3.6.1.3, 3.6.1.5), spontaneous (no gene).

Folate biosynthesis
- Chorismate + Ammonium => 4-amino-4-deoxychorismate + H2O in the cytosol. PABB (EC 2.6.1.85), no gene assigned.

Aromatic Acid Breakdown
- Phenylacetic acid [extracellular space] <=> Phenylacetic acid [periplasm]. Phenylacetic acid transport via outer membrane porin, encoded by WP_078755198.1.

Homogentisate Pathway
- O2 + L-Phenylalanine + Tetrahydrobiopterin => H2O + L-Tyrosine + 6,7-Dihydrobiopterin in the cytosol. L-Phenylalanine,tetrahydrobiopterin:oxygen oxidoreductase (4-hydroxylating) Phenylalanine, tyrosine and tryptophan biosynthesis EC:1.14.16.1, no gene assigned.

Respiration
- ATP + Diphosphate => ADP + Inorganic triphosphate in the cytosol. Polyphosphate kinase, encoded by WP_078756170.1 or WP_078756362.1.
- ATP + Phosphate => ADP + Diphosphate in the cytosol. Polyphosphate kinase, encoded by WP_078756170.1.

Histidine metabolism
- ATP + Alpha-D-Ribose 5-phosphate <=> AMP + H+ + 5-Phospho-alpha-D-ribose 1-diphosphate in the cytosol. Phosphoribosylpyrophosphate synthetase (EC 2.7.6.1), encoded by WP_078755411.1.

Starch metabolism
- 399 H2O + Pullulan (n=1200 repeat units, alpha-1,4 and alph-1,6 bounds) => 400 Maltotriose in the extracellular space. Pullulane hydrolysis by alpha-1,6 pullulanase and ?, encoded by WP_078756628.1.

Pyridoxine Metabolism
- 2 Hydrogen peroxide + Pyridoxamine => 2 H2O + Ammonium + 0.5 O2 + Pyridoxal in the cytosol. Pyridoxal oxidase (EC 1.4.3.5), no gene assigned.

Raffinose Metabolism
- H2O + Raffinose => D-Fructose + Melibiose in the cytosol. Raffinose hydrolyzing enzyme (EC 3.2.1.26), encoded by WP_078756330.1 or WP_078756603.1.

Alternate Carbon source
- H2O + Raffinose => D-Fructose + Melibiose in the periplasm. Raffinose hydrolase (EC 3.2.1.26), encoded by WP_078756330.1.

Pentose and glucuronate interconversions
- ATP + D-Ribulose => ADP + H+ + D-Ribulose 5-phosphate in the cytosol. RBK Dr (EC 2.7.1.16, 2.7.1.47), no gene assigned.

Glycine, serine, alanine, and threonine metabolism
- L-Allo-threonine => Acetaldehyde + Glycine in the cytosol. L-allo-Threonine Aldolase (EC 4.1.2.5), encoded by WP_078755685.1.
- L-Threonine => Acetaldehyde + Glycine in the cytosol. Threonine aldolase (EC 4.1.2.5), encoded by WP_078755685.1 or WP_078756502.1.

Thiamine metabolism
- H2O + Thiamin => 4-Amino-5-hydroxymethyl-2-methylpyrimidine + 4-Methyl-5-(2-hydroxyethyl)-thiazole + H+ in the cytosol. Thiaminase (EC 3.5.99.2), encoded by WP_078755679.1.

Tryptophan metabolism
- 2-Oxoglutarate + L-Tryptophan <=> L-Glutamate + Indolepyruvate in the cytosol. Tryptophan transaminase (EC 2.6.1.27), encoded by WP_066124096.1 or WP_078756446.1.